MapMan bin: Protein biosynthesis > ribosome biogenesis > small ribosomal subunit (SSU) > SSU proteome > component RPS20
Species: Trochodendron aralioides
Database: MapMan bin assignment (PLAZA 5.0)
Identifier: 17.1.3.1.22
Parent bin: Protein biosynthesis > ribosome biogenesis > small ribosomal subunit (SSU) > SSU proteome

Genes assigned to this bin (4):
TAR628G0060 TAR629G2003 TAR636G1553 TAR636G1944
